Cdc20:Phospho-APC/C mediated degradation of Cyclin A

Organism: Canis familiaris
Source: Reactome R-CFA-174184; GO: anaphase-promoting complex-dependent catabolic process (GO:0031145)

Inferred computationally, by protein orthology, from the curated human pathway; names of forms and residue numbers follow that pathway's proteins.

References, PMID: 15577895, 11285280

Part of: APC:Cdc20 mediated degradation of cell cycle proteins prior to satisfation of the cell cycle checkpoint

Steps in order:

1. Association of Cyclin A with the APC/C
Reaction: MCC:APC/C complex + Cyclin A:phospho-Cdc2(Thr 161) complex -> Cdc2:Cyclin A:MCC:APC/C complex
Compartment: cytosol
Where:
  MCC:APC/C complex = complex of Mitotic checkpoint complex, phosphorylated anaphase promoting complex (APC/C)
  Mitotic checkpoint complex = complex of BUB3, MAD2L1, CDC20, BUB1B
  phosphorylated anaphase promoting complex (APC/C) = complex of ANAPC4, UBE2C, ANAPC15, ANAPC5, CDC16, ANAPC10, ANAPC1, UBE2S, CDC26, ANAPC11, CDC23 (GFRA3), ANAPC16, ANAPC2 (TMEM210), UBE2E1, CDC27, ANAPC7, UBE2D1 (LOC119876769)
  Cyclin A:phospho-Cdc2(Thr 161) complex = complex of phospho-CDK1 {O-phospho-L-threonine at 161}, CCNA
  CCNA = any of CCNA1, CCNA2
  Cdc2:Cyclin A:MCC:APC/C complex = complex of MCC:APC/C complex, Cyclin A:phospho-Cdc2(Thr 161) complex
References, PMID: 11285280, 10679238
Follows, from another pathway: Binding of the MCC complex to the APC/C complex (in Inactivation of APC/C via direct inhibition of the APC/C complex)
Next: step 2

2. Ubiquitination of Cyclin A by APC/C:Cdc20 complex
Reaction: 4 ubiquitin + Cdc2:Cyclin A:MCC:APC/C complex -> multiubiquitinated Cyclin A associated with MCC:APC/C complex
Compartment: cytosol
Catalysed by: MCC:APC/C complex, ubiquitin-protein transferase activity (active unit: phosphorylated anaphase promoting complex (APC/C)) (EC 6.3.2.19)
Where:
  ubiquitin = any of RPS27A(1-76) homologue A0A8I3NUE4, UBA52(1-76) homologue A0A8I3PFZ3, RPS27A(1-76), UBA52(1-76)
  multiubiquitinated Cyclin A associated with MCC:APC/C complex = complex of 4 ubiquitin, Cdc2:Cyclin A:MCC:APC/C complex
References, PMID: 16413484, 11285280
Follows, from another pathway: Binding of the MCC complex to the APC/C complex (in Inactivation of APC/C via direct inhibition of the APC/C complex)
Next: step 3

3. Degradation multiubiquitinated Cyclin A
Reaction: multiubiquitinated Cyclin A associated with MCC:APC/C complex -> phospho-CDK1 {O-phospho-L-threonine at 161} + MCC:APC/C complex + 4 ubiquitin
Compartment: cytosol
Catalysed by: 26S proteasome, endopeptidase activity
Where:
  26S proteasome = complex of 19S regulatory particle, 20S core particle
  19S regulatory particle = complex of 19S RP lid, 19S RP base
  19S RP lid = complex of 19S RP lid particle 2, PSMD8
  19S RP lid particle 2 = complex of 19S RP Lid Module 1, 19S RP lid particle 3
  19S RP Lid Module 1 = complex of PSMD7:PSMD12:PSMD13:PSMD14, PSMD11
  PSMD7:PSMD12:PSMD13:PSMD14 = complex of Ghost homologue of PSMD14, PSMD7, PSMD13, PSMD12
  19S RP lid particle 3 = complex of PSMD6, Ghost homologue of SEM1, PSMD3
  19S RP base = complex of PSMC2:PSMC1:PSMD2, PSMC4:PSMC5, PSMD1, ADRM1, PSMC3:PSMC6
  PSMC2:PSMC1:PSMD2 = complex of PSMD2, PSMC2:PSMC1
  PSMC2:PSMC1 = complex of PSMC2, Homologues of PSMC1
  Homologues of PSMC1 = any of PSMC1, A0A8I3P6M7
  PSMC4:PSMC5 = complex of PSMC5, PSMC4
  PSMC3:PSMC6 = complex of PSMC6, PSMC3
  20S core particle = complex of 2 20S CP inner ring, 2 20S CP outer ring
  20S CP inner ring = complex of PSMB7(44-277), PSMB1(29-241), PSMB3, PSMB6(35-239), Ghost homologue of PSMB4, PSMB5(60-263), PSMB2
  20S CP outer ring = complex of PSMA5, PSMA2, PSMA1, Homologues of PSMA6, PSMA7, PSMA4, PSMA3
  Homologues of PSMA6 = any of PSMA6 (LOC100686569), A0A8I3PJW0
References, PMID: 11285280
Leads on, in another pathway, to: Activation of APC/C:Cdc20 by dissociation of Cdc20:phospho-APC/C from Cdc20:phospho-APC/C:Mad2:Bub3:BubR1 (in APC/C:Cdc20 mediated degradation of mitotic proteins)

Members (59): A0A8I3NUE4, A0A8I3P6M7, A0A8I3PFZ3, A0A8I3PJW0, ADRM1, ANAPC1, ANAPC10, ANAPC11, ANAPC15, ANAPC16, ANAPC4, ANAPC5, ANAPC7, BUB1B, BUB3, CCNA1, CCNA2, CDC16, CDC20, CDC26, CDC27, CDK1, GFRA3, LOC100686569, LOC119876769, MAD2L1, PSMA1, PSMA2, PSMA3, PSMA4, PSMA5, PSMA7, PSMB1, PSMB2, PSMB3, PSMB5, PSMB6, PSMB7, PSMC1, PSMC2, PSMC3, PSMC4, PSMC5, PSMC6, PSMD1, PSMD11, PSMD12, PSMD13, PSMD2, PSMD3, PSMD6, PSMD7, PSMD8, RPS27A, TMEM210, UBA52, UBE2C, UBE2E1, UBE2S